Other Amino Acid Metabolism in Nodosilinea nodulosa PCC 7104
Subsystem of EMBL GEMs Nodosilinea nodulosa PCC 7104, a genome-scale metabolic model of Nodosilinea nodulosa PCC 7104. It holds 3 reactions and 4 genes.
The model file names no subsystems; reactions are grouped by the subsystem or pathway that their identifiers have in BiGG, VMH, KEGG or MetaCyc, so a group may be only a fragment of its pathway.

- Choline + NAD+ => Betaine aldehyde + H+ + NADH in the cytosol. Choline dehydrogenase (EC 1.1.1.1), encoded by WP_017296964.1 or WP_017297549.1 or WP_017301369.1.
- D-Alanine + H2O + O2 => Hydrogen peroxide + Ammonium + Pyruvate in the cytosol. D amino acid oxidase (EC 1.4.3.3), encoded by WP_017297847.1.
- L-Alanine + Reduced glutathione => Cys-Gly + 5 L Glutamyl L alanine in the cytosol. G glutamyltransferase (EC 2.3.2.2), no gene assigned.